A KEGG organism pathway
Organism: Pseudoalteromonas phenolica (Prokaryotes > Bacteria > other Gammaproteobacteria > Pseudoalteromonas)
Derived from the reference map by orthology, which does not show that the pathway is active here.

Reactions:
- Phosphatidylcholine <=> Arachidonate. Phosphatidylcholine + H2O <=> 1-Acyl-sn-glycero-3-phosphocholine + Arachidonate (R01317, EC 3.1.1.4). Catalysed by phospholipase A1/A2: PP2015_3142.
- Leukotriene A4 => Leukotriene B4. Leukotriene A4 + H2O <=> Leukotriene B4 (R03057, EC 3.3.2.6). Catalysed by leukotriene-A4 hydrolase: PP2015_138.

The pathway described above: Arachidonic acid metabolism - Pseudoalteromonas phenolica
KEGG pathway pphe00590
Class: Metabolism > Lipid metabolism
